Organism: Pseudorhizobium banfieldiae. Proteins placed by automatic annotation (unreviewed entries).

Sub-pathway: lipid IV(A) from (3R)-3-hydroxytetradecanoyl-[acyl-carrier-protein] and UDP-N-acetyl-alpha-D-glucosamine
Step 1 of 6: acyl-[acyl-carrier-protein]--UDP-N-acetylglucosamine O-acyltransferase (EC 2.3.1.129). Genes: lpxA (NT26_1609, L0NDZ7)
  a (3R)-hydroxyacyl-[ACP] + UDP-N-acetyl-alpha-D-glucosamine = a UDP-3-O-[(3R)-3-hydroxyacyl]-N-acetyl-alpha-D-glucosamine + holo-[ACP] [RHEA:67812]
Step 2 of 6: UDP-3-O-acyl-N-acetylglucosamine deacetylase (EC 3.5.1.108). Genes: lpxC (NT26_2140, L0NG57)
  a UDP-3-O-[(3R)-3-hydroxyacyl]-N-acetyl-alpha-D-glucosamine + H2O = a UDP-3-O-[(3R)-3-hydroxyacyl]-alpha-D-glucosamine + acetate [RHEA:67816]
Step 6 of 6: tetraacyldisaccharide 4'-kinase (EC 2.7.1.130). Genes: lpxK (NT26_0430, L0NBB8)
  a lipid A disaccharide + ATP = a lipid IVA + ADP + H(+) [RHEA:67840]

Pathway: lipid IV(A) biosynthesis (glycolipid biosynthesis) in Pseudorhizobium banfieldiae.
